# Base excision repair - Streptomyces halobius
KEGG pathway shau03410
Organism: Streptomyces halobius (Prokaryotes > Bacteria > Actinomycetota > Streptomyces)
Projected from a reference pathway through KEGG orthologs, so not all of it need apply to this organism.
Only part of this genome's gene assignments is listed here.
Class: Genetic Information Processing > Replication and repair

Base excision repair (BER) is the predominant DNA damage repair pathway for the processing of small base lesions, derived from oxidation and alkylation damages. BER is normally defined as DNA repair initiated by lesion-specific DNA glycosylases and completed by either of the two sub-pathways: short-patch BER where only one nucleotide is replaced and long-patch BER where 2-13 nucleotides are replaced. Each sub-pathway of BER relies on the formation of protein complexes that assemble at the site of the DNA lesion and facilitate repair in a coordinated fashion. This process of complex formation appears to provide an increase in specificity and efficiency to the BER pathway, thereby facilitating the maintenance of genome integrity by preventing the accumulation of highly toxic repair intermediates.

Genes:
  xth (K9S39_11045): exodeoxyribonuclease III [K01142; EC 3.1.11.2]
  xth (K9S39_26395): exodeoxyribonuclease III [K01142; EC 3.1.11.2]
  K9S39_39250: endonuclease\/exonuclease\/phosphatase family protein [K01142; EC 3.1.11.2]
  K9S39_32515: deoxyribonuclease IV [K01151; EC 3.1.21.2]
  K9S39_16700: DNA-3-methyladenine glycosylase I [K01246; EC 3.2.2.20]
  K9S39_40155: DNA-3-methyladenine glycosylase I [K01246; EC 3.2.2.20]
  ligA (K9S39_14995): NAD-dependent DNA ligase LigA [K01972; EC 6.5.1.2]
  polA (K9S39_33100): DNA polymerase I [K02335; EC 2.7.7.7]
  K9S39_20345: A\/G-specific adenine glycosylase [K03575; EC 3.2.2.31]
  K9S39_37855: uracil-DNA glycosylase [K03648; EC 3.2.2.27]
  K9S39_39565: uracil-DNA glycosylase [K03648; EC 3.2.2.27]
  mug (K9S39_03025): G\/U mismatch-specific DNA glycosylase [K03649; EC 3.2.2.28]
  K9S39_33975: DNA-3-methyladenine glycosylase [K03652; EC 3.2.2.21]
  K9S39_13630: DNA glycosylase [K05522; EC 3.2.2.-, 4.2.99.18]
  K9S39_29210: Fpg\/Nei family DNA glycosylase [K05522; EC 3.2.2.-, 4.2.99.18]
  K9S39_04710: DHH family phosphoesterase [K07462; EC 3.1.-.-]
  K9S39_00365: Fpg\/Nei family DNA glycosylase [K10563; EC 3.2.2.23, 4.2.99.18]
  mutM (K9S39_14595): bifunctional DNA-formamidopyrimidine glycosylase\/DNA-(apurinic or apyrimidinic site) lyase [K10563; EC 3.2.2.23, 4.2.99.18]
  K9S39_31980: zf-TFIIB domain-containing protein [K10563; EC 3.2.2.23, 4.2.99.18]
  K9S39_38745: Fpg\/Nei family DNA glycosylase [K10563; EC 3.2.2.23, 4.2.99.18]
  K9S39_39290: Fpg\/Nei family DNA glycosylase [K10563; EC 3.2.2.23, 4.2.99.18]
  nth (K9S39_21210): endonuclease III [K10773; EC 3.2.2.-, 4.2.99.18]
  K9S39_10815: helix-turn-helix domain-containing protein [K13529; EC 3.2.2.21]
  K9S39_11730: helix-turn-helix domain-containing protein [K13529; EC 3.2.2.21]
  K9S39_38750: UdgX family uracil-DNA binding protein [K21929; EC 3.2.2.27]
  K9S39_38755: uracil-DNA glycosylase [K21929; EC 3.2.2.27]
